Organism: Malus domestica
Source: MapMan bin assignment (PLAZA 5.0)

Genes assigned to this bin (6):
MD16G1176400, MD16G1187800, MD01G1065800, MD07G1134800, MD13G1174700, MD13G1186900

MapMan bin: Chromatin organisation > nucleosome remodeling > SWI/SNF chromatin remodeling complexes > core modules > ATPase component SYD/BRM/MINU
Identifier: 12.4.1.1.1
Parent bin: Chromatin organisation > nucleosome remodeling > SWI/SNF chromatin remodeling complexes > core modules
